MapMan bin: Coenzyme metabolism > chlorophyll metabolism > chlorophyll biosynthesis > de novo phytyl-diphosphate biosynthesis
Species: Vanilla planifolia
Database: MapMan bin assignment (PLAZA 5.0)
Identifier: 7.13.1.8
Parent bin: Coenzyme metabolism > chlorophyll metabolism > chlorophyll biosynthesis
Child terms with annotated genes: Coenzyme metabolism > chlorophyll metabolism > chlorophyll biosynthesis > de novo phytyl-diphosphate biosynthesis > geranylgeranyl reductase (CHLP) (1)

Coenzyme metabolism > chlorophyll metabolism > chlorophyll biosynthesis > de novo phytyl-diphosphate biosynthesis > geranylgeranyl reductase (CHLP) (1):
- HPP92_027579
